Butanoate metabolism in Lachnospiraceae nov ERR171267
Subsystem of AGORA2 Lachnospiraceae nov ERR171267, a genome-scale metabolic model of Lachnospiraceae nov ERR171267, version 2.01. It holds 3 reactions and 4 genes.
Reactions are grouped by the subsystem they have in other AGORA2 strains.

1. acyl-CoA dehydrogenase (butanoyl-CoA), EC 1.3.8.1
   crotonoyl-CoA(4-) + H+ + NADH <-> Butanoyl-CoA + NAD+  (cytoplasm)
   Genes: ERR171267.contigs.RAST.CDS.3091 or ERR171267.contigs.RAST.CDS.3093

2. Phosphate butyryltransferase (EC 2.3.1.19)
   Butanoyl-CoA + phosphate <-> Butanoyl phosphate + CoA  (cytoplasm)
   Genes: ERR171267.contigs.RAST.CDS.2037

3. Butyrate kinase, reversible, EC 2.7.2.7
   ATP + Butyrate <-> ADP + Butanoyl phosphate  (cytoplasm)
   Genes: ERR171267.contigs.RAST.CDS.2035

Genes: ERR171267.contigs.RAST.CDS.3091, ERR171267.contigs.RAST.CDS.3093, ERR171267.contigs.RAST.CDS.2035, ERR171267.contigs.RAST.CDS.2037